Organism: Paractinoplanes brasiliensis. Proteins placed by automatic annotation (unreviewed entries).

Sub-pathway: S-adenosyl-L-methionine from L-methionine
Step 1 of 1: methionine adenosyltransferase (EC 2.5.1.6). Genes: metK (C8E87_5362, A0A4R6K1X4)
  L-methionine + ATP + H2O = S-adenosyl-L-methionine + phosphate + diphosphate [RHEA:21080]

Pathway: S-adenosyl-L-methionine biosynthesis (amino-acid biosynthesis) in Paractinoplanes brasiliensis.
